MapMan bin: Protein translocation > nucleus > nucleocytoplasmic transport > nuclear pore complex (NPC) > transmembrane ring > nucleoporin (NDC1)
Species: Dioscorea dumetorum
Database: MapMan bin assignment (PLAZA 5.0)
Identifier: 23.5.1.1.4.2
Parent bin: Protein translocation > nucleus > nucleocytoplasmic transport > nuclear pore complex (NPC) > transmembrane ring

Genes assigned to this bin (2):
- DDU159G0007
- DDU273G0307
